# RNA biosynthesis > RNA polymerase III-dependent transcription > TFIIIc transcription factor complex > promotor-binding component TFC3

Organism: Lotus japonicus
Source: MapMan bin assignment (PLAZA 5.0)

Genes assigned to this bin (1):
- Lj3g0017600

Identifier: 15.4.4.3
Parent bin: RNA biosynthesis > RNA polymerase III-dependent transcription > TFIIIc transcription factor complex
